Organism: Oryza brachyantha
Source: MapMan bin assignment (PLAZA 5.0)

Genes assigned to this bin (8):
- LOC102711339 (IAA-amino acid hydrolase ILR1-like 5)
- LOC102713154 (IAA-amino acid hydrolase ILR1-like 2)
- LOC102720888 (IAA-amino acid hydrolase ILR1-like 6)
- OB01G29320
- OB03G47290
- OB07G16550
- OB07G16560
- OB07G16570

MapMan bin: Protein homeostasis > proteolysis > metallopeptidase activities > aminopeptidase activities > M20-class IAA-amino acid hydrolase
Identifier: 19.4.5.6.6
Parent bin: Protein homeostasis > proteolysis > metallopeptidase activities > aminopeptidase activities
